Pathway: Sulfur metabolism - Flagellatimonas centrodinii
KEGG pathway fce00920
Organism: Flagellatimonas centrodinii (Prokaryotes > Bacteria > other Gammaproteobacteria > Flagellatimonas)
Derived from the reference map by orthology, which does not show that the pathway is active here.
Class: Metabolism > Energy metabolism

## Dimethylsulfoniopropionate (DMSP) degradation, demethylation pathway, DMSP => methanethiol (module M00990, partly present)
(1) S,S-Dimethyl-beta-propiothetin => 3-(Methylthio)propanoate. Reaction R10333. No gene is listed for this step.
(2) 3-(Methylthio)propanoate => 3-(Methylthio)propanoyl-CoA. ATP + 3-(Methylthio)propanoate + CoA <=> AMP + Diphosphate + 3-(Methylthio)propanoyl-CoA (R10820, EC 6.2.1.44). Catalysed by 3-(methylthio)propionyl---CoA ligase: JN531_013615.
(3) 3-(Methylthio)propanoyl-CoA => 3-(Methylthio)acryloyl-CoA. 3-(Methylthio)propanoyl-CoA + Acceptor <=> 3-(Methylthio)acryloyl-CoA + Reduced acceptor (R11130, EC 1.3.99.41). Catalysed by 3-(methylsulfanyl)propanoyl-CoA dehydrogenase: JN531_000160, JN531_014700, JN531_010790.
(4) 3-(Methylthio)acryloyl-CoA => Methanethiol + Acetaldehyde. Reaction R10936. No gene is listed for this step.

## Further reactions
- Sulfate <=> Adenylyl sulfate. ATP + Sulfate <=> Diphosphate + Adenylyl sulfate (R00529, EC 2.7.7.4). Catalysed by sulfate adenylyltransferase: sat (JN531_008180).
- 3'-Phosphoadenylyl sulfate => Sulfite. Thioredoxin + 3'-Phosphoadenylyl sulfate <=> Thioredoxin disulfide + Sulfite + Adenosine 3',5'-bisphosphate (R02021, EC 1.8.4.8). Catalysed by phosphoadenosine phosphosulfate reductase: JN531_008480.
- Sulfite <=> Hydrogen sulfide. Hydrogen sulfide + 3 NADP+ + 3 H2O <=> Sulfite + 3 NADPH + 3 H+ (R00858, EC 1.8.1.2). Catalysed by sulfite reductase (NADPH) hemoprotein beta-component: JN531_016515.
- L-Serine => O-Acetyl-L-serine. L-Serine + Acetyl-CoA <=> O-Acetyl-L-serine + CoA (R00586, EC 2.3.1.30). Catalysed by serine O-acetyltransferase: cysE (JN531_001000).
- 3'-Phosphoadenylyl sulfate => Adenylyl sulfate. 3'-Phosphoadenylyl sulfate + H2O <=> Adenylyl sulfate + Orthophosphate (R00508, EC 3.1.3.7). Catalysed by 3'(2'), 5'-bisphosphate nucleotidase: cysQ (JN531_008870).
- O-Succinyl-L-homoserine + Hydrogen sulfide => Succinate + L-Homocysteine. O-Succinyl-L-homoserine + Hydrogen sulfide <=> L-Homocysteine + Succinate (R01288, EC 2.5.1.-). Catalysed by O-succinylhomoserine sulfhydrylase: JN531_014835.
- Hydrogen sulfide => Polysulfide. n Hydrogen sulfide + n Quinone <=> Polysulfide + n Hydroquinone (R10152, EC 1.8.5.4). Catalysed by sulfide:quinone oxidoreductase: JN531_011330.
- L-Homoserine => O-Succinyl-L-homoserine. Succinyl-CoA + L-Homoserine <=> CoA + O-Succinyl-L-homoserine (R01777, EC 2.3.1.46). Catalysed by homoserine O-acetyltransferase/O-succinyltransferase: JN531_010300.
